Pentose and glucuronate interconversion in Pacificibacter maritimus

Class: Carbohydrate metabolism. Proteins placed by automatic annotation (unreviewed entries).

Member: mannonate dehydratase (EC 4.2.1.8). Genes: uxuA (EDD53_2279, A0A3N4UDR2)
  D-mannonate = 2-dehydro-3-deoxy-D-gluconate + H2O [RHEA:20097]
Member: glucuronate isomerase (EC 5.3.1.12). Genes: uxaC (EDD53_0798, A0A3N4UMJ1)
  aldehydo-D-galacturonate = keto-D-tagaturonate [RHEA:27702]
  D-glucuronate = D-fructuronate [RHEA:13049]
